Pyruvate oxidation in Ruthenibacterium lactatiformans

Genome GCF_900683755.1 (Clostridia); 5 of 10 orthologous groups present.

- PorA, Pyruvate:ferredoxin oxidoreductase or related 2-oxoacid:ferredoxin oxidoreductase, alpha subunit (COG0674; EC 1.2.7.1): E4L75_RS00550 (WP_050005349.1, 1224 aa)
- PorB, Pyruvate:ferredoxin oxidoreductase or related 2-oxoacid:ferredoxin oxidoreductase, beta subunit (COG1013; EC 1.2.7.1): E4L75_RS00550 (WP_050005349.1, 1224 aa)
- PorG, Pyruvate:ferredoxin oxidoreductase or related 2-oxoacid:ferredoxin oxidoreductase, gamma subunit (COG1014; EC 1.2.7.1): E4L75_RS00550 (WP_050005349.1, 1224 aa)
- PorD, Pyruvate:ferredoxin oxidoreductase or related 2-oxoacid:ferredoxin oxidoreductase, delta subunit (COG1144; EC 1.2.7.1): E4L75_RS00550 (WP_050005349.1, 1224 aa), E4L75_RS19185 (WP_009321780.1, 263 aa)
- PflD, Pyruvate-formate lyase (COG1882; EC 2.3.1.54): E4L75_RS00990 (WP_134106861.1, 743 aa), E4L75_RS07575 (WP_009324319.1, 684 aa), E4L75_RS07585 (WP_009324321.1, 80 aa)
Not found in this genome: AcoB (COG0022), AceF (COG0508), AcoA (COG1071), AceE (COG2609), PDC1 (COG3961)
